Organism: Calamus simplicifolius
Source: MapMan bin assignment (PLAZA 5.0)

Genes assigned to this bin (2):
- CALSI_Maker00016030
- CALSI_Maker00042159

MapMan bin: DNA damage response > homologous recombination repair (HR) > single-strand annealing (SSA) pathway > protein factor (XRCC2)
Identifier: 14.3.8.3
Parent bin: DNA damage response > homologous recombination repair (HR) > single-strand annealing (SSA) pathway
